# Cyanoamino acid metabolism - Hymenobacter sediminicola
KEGG pathway hsk00460
Organism: Hymenobacter sediminicola (Prokaryotes > Bacteria > Bacteroidota > Hymenobacter)
Genes are placed on KEGG's reference pathway by orthology. The organism may not use every step.
Only part of this genome's gene assignments is listed here.
Class: Metabolism > Metabolism of other amino acids

[Reactions]
* L-Aspartate => L-Asparagine. ATP + L-Aspartate + Ammonia <=> AMP + Diphosphate + L-Asparagine (R00483, EC 6.3.1.1). Catalysed by aspartate--ammonia ligase: H4317_07590.
* L-Asparagine => L-Aspartate. L-Asparagine + H2O <=> L-Aspartate + Ammonia (R00485, EC 3.5.1.1). Catalysed by L-asparaginase: H4317_12525; L-asparaginase / beta-aspartyl-peptidase: H4317_08545.
* 3-Cyano-L-alanine => gamma-Glutamyl-beta-cyanoalanine. 3-Cyano-L-alanine + L-Glutamate <=> gamma-Glutamyl-beta-cyanoalanine + H2O (R03970, EC 2.3.2.2). Catalysed by gamma-glutamyltranspeptidase / glutathione hydrolase: ggt (H4317_05985).
* 3-Aminopropiononitrile => gamma-Glutamyl-beta-aminopropiononitrile. 3-Aminopropiononitrile + L-Glutamate <=> gamma-Glutamyl-beta-aminopropiononitrile + H2O (R03971, EC 2.3.2.2). Catalysed by gamma-glutamyltranspeptidase / glutathione hydrolase: ggt.
* Dhurrin => (S)-4-Hydroxymandelonitrile. Dhurrin + H2O <=> (S)-4-Hydroxymandelonitrile + beta-D-Glucose (R10035, EC 3.2.1.21). Catalysed by beta-glucosidase: bglX (H4317_01140), bglX (H4317_01490).
* Glycine <=> L-Serine. 5,10-Methylenetetrahydrofolate + Glycine + H2O <=> Tetrahydrofolate + L-Serine (R00945, EC 2.1.2.1). Catalysed by glycine hydroxymethyltransferase: H4317_00385.
* Prunasin => Mandelonitrile. Prunasin + H2O <=> Mandelonitrile + D-Glucose (R02558, EC 3.2.1.21). Catalysed by beta-glucosidase: bglX.
* Amygdalin => Prunasin. Prunasin + D-Glucose <=> Amygdalin + H2O (R02985, EC 3.2.1.21). Catalysed by beta-glucosidase: bglX.
* Lotaustralin => (2R)-2-Hydroxy-2-methylbutanenitrile. Lotaustralin + H2O <=> (2R)-2-Hydroxy-2-methylbutanenitrile + beta-D-Glucose (R10039, EC 3.2.1.21). Catalysed by beta-glucosidase: bglX.
* Linamarin => Acetone cyanohydrin. Linamarin + H2O <=> Acetone cyanohydrin + beta-D-Glucose (R10040, EC 3.2.1.21). Catalysed by beta-glucosidase: bglX.
